A KEGG organism pathway
Organism: Marixanthomonas sp. SCSIO 43207 (Prokaryotes > Bacteria > Bacteroidota > Marixanthomonas)
The steps and any description are KEGG's general ones. This genome's genes are matched to them by orthology.

Reaction sequence 1 (genes listed for only part of it):
1) Acetyl-CoA + Oxaloacetate <=> Citrate. Citrate + CoA <=> Acetyl-CoA + H2O + Oxaloacetate (R00351, EC 2.3.3.1). Catalysed by citrate synthase: INR76_07335.
2) Citrate <=> cis-Aconitate. Citrate <=> cis-Aconitate + H2O (R01325, EC 4.2.1.3). Catalysed by aconitate hydratase: INR76_12965.
3) cis-Aconitate <=> Isocitrate. Isocitrate <=> cis-Aconitate + H2O (R01900, EC 4.2.1.3). Catalysed by aconitate hydratase: INR76_12965.
4) Isocitrate => Glyoxylate. Reaction R00479. No gene is listed for this step.
5) Acetyl-CoA + Glyoxylate => (S)-Malate. Reaction R00472 or R00473 then R10612. No gene is listed for this step.
6) (S)-Malate <=> Oxaloacetate. (S)-Malate + NAD+ <=> Oxaloacetate + NADH + H+ (R00342, EC 1.1.1.37). Catalysed by malate dehydrogenase: mdh (INR76_07515).

Reaction sequence 2:
1) Propanoyl-CoA => (S)-Methylmalonyl-CoA. ATP + Propanoyl-CoA + HCO3- <=> ADP + Orthophosphate + (S)-Methylmalonyl-CoA (R01859, EC 6.4.1.3). Catalysed by propionyl-CoA carboxylase beta subunit: INR76_09065.
2) (S)-Methylmalonyl-CoA => (R)-Methylmalonyl-CoA. (R)-Methylmalonyl-CoA <=> (S)-Methylmalonyl-CoA (R02765, EC 5.1.99.1). Catalysed by methylmalonyl-CoA/ethylmalonyl-CoA epimerase: mce (INR76_04220).
3) (R)-Methylmalonyl-CoA <=> Succinyl-CoA (R00833, EC 5.4.99.2). Catalysed by methylmalonyl-CoA mutase: scpA (INR76_09010), INR76_09025.

Further reactions:
Acetyl-CoA => Acetoacetyl-CoA. 2 Acetyl-CoA <=> CoA + Acetoacetyl-CoA (R00238, EC 2.3.1.9). Catalysed by acetyl-CoA C-acetyltransferase: INR76_11150.
(2S)-Ethylmalonyl-CoA <=> (2R)-Ethylmalonyl-CoA (R09979, EC 5.1.99.1). Catalysed by methylmalonyl-CoA/ethylmalonyl-CoA epimerase: mce.
Glycine => L-Serine. 5,10-Methylenetetrahydrofolate + Glycine + H2O <=> Tetrahydrofolate + L-Serine (R00945, EC 2.1.2.1). Catalysed by glycine hydroxymethyltransferase: INR76_13675.
Glycine => Ammonia. Glycine + Tetrahydrofolate + NAD+ <=> 5,10-Methylenetetrahydrofolate + Ammonia + CO2 + NADH + H+ (R01221, EC 1.4.1.27). Catalysed by glycine cleavage system P protein (glycine dehydrogenase): gcvP (INR76_07015); dihydrolipoyl dehydrogenase: lpdA (INR76_10060), lpdA (INR76_10350); glycine cleavage system T protein (aminomethyltransferase): gcvT (INR76_11190); glycine cleavage system H protein: gcvH (INR76_02590).
L-Glutamate => L-Glutamine. ATP + L-Glutamate + Ammonia <=> ADP + Orthophosphate + L-Glutamine (R00253, EC 6.3.1.2). Catalysed by glutamine synthetase: INR76_00695.
Acetate => Acetyl-CoA. ATP + Acetate + CoA <=> AMP + Diphosphate + Acetyl-CoA (R00235, EC 6.2.1.1). Catalysed by acetyl-CoA synthetase: acs (INR76_04790).

Compounds on the reference map, across all species:
Oxygen; CO2; Ammonia; Pyruvate; Acetyl-CoA; L-Glutamate; 2-Oxoglutarate; Hydrogen peroxide; Acetate; Oxaloacetate; Glycine; Succinate; Glyoxylate; Formate; L-Glutamine; L-Serine; Succinyl-CoA; Propanoyl-CoA; Glycerone phosphate; Butanoyl-CoA; (S)-Malate; Citrate; Glycolate; Hydroxypyruvate; 3-Phospho-D-glycerate; Oxalate; D-Glycerate; Glycolaldehyde; Isocitrate; Oxalyl-CoA; Acetoacetyl-CoA; cis-Aconitate; meso-Tartaric acid; 2-Phospho-D-glycerate; (S)-Methylmalonyl-CoA; Formyl-CoA; Crotonoyl-CoA; Pentanoyl-CoA; (R,R)-Tartaric acid; Dihydroxyfumarate; 2-Phosphoglycolate; 4-Hydroxy-2-oxoglutarate; 2-Hydroxy-3-oxopropanoate; D-Ribulose 1,5-bisphosphate; (R)-Methylmalonyl-CoA; Ethylene glycol; Mesaconate; 3-Ethylmalate; 3-Oxalomalate; 3-Propylmalate; Formyl phosphate; 2-Hydroxy-3-oxoadipate; 2-Hydroxy-3-oxosuccinate; trans-2,3-Epoxysuccinate; (R)-3-Hydroxybutanoyl-CoA; L-threo-3-Methylaspartate; L-Malyl-CoA; L-erythro-3-Methylmalyl-CoA; 2-Methylfumaryl-CoA; N-Formylderivatives; (2S)-Ethylmalonyl-CoA; (2S)-Methylsuccinyl-CoA; (2R)-Ethylmalonyl-CoA; D-Ribulose 1-phosphate

Name of this pathway: Glyoxylate and dicarboxylate metabolism - Marixanthomonas sp. SCSIO 43207
KEGG pathway marx00630
Class: Metabolism > Carbohydrate metabolism

Modules complete in this genome:
Glycine cleavage system (M00621)

Related pathways:
Glycolysis / Gluconeogenesis; Citrate cycle (TCA cycle); Pentose phosphate pathway; Ascorbate and aldarate metabolism; Fatty acid degradation; Purine metabolism; Alanine, aspartate and glutamate metabolism; Glycine, serine and threonine metabolism; Pyruvate metabolism; Carbon fixation by Calvin cycle; Vitamin B6 metabolism; Nitrogen metabolism
